Organism: Bagarius yarrelli. Proteins placed by automatic annotation (unreviewed entries).

Member: aldose 1-epimerase (EC 5.1.3.3). Genes: Baya_2160 (A0A556TN81)
  alpha-D-glucose = beta-D-glucose [RHEA:10264]
  alpha-D-galactose = beta-D-galactose [RHEA:28675]
Member: hexokinase (EC 2.7.1.1); glucokinase (EC 2.7.1.2). Genes: Baya_1946 (A0A556TMJ0), Baya_16579 (A0A556VVT8)
  D-glucose + ATP = D-glucose 6-phosphate + ADP + H(+) [RHEA:17825]
  a D-hexose + ATP = a D-hexose 6-phosphate + ADP + H(+) [RHEA:22740]
Member: hexokinase (EC 2.7.1.1); glucokinase (EC 2.7.1.2). Genes: Baya_1945 (A0A556TMK0)
  D-glucose + ATP = D-glucose 6-phosphate + ADP + H(+) [RHEA:17825]
  a D-hexose + ATP = a D-hexose 6-phosphate + ADP + H(+) [RHEA:22740]
  D-fructose + ATP = D-fructose 6-phosphate + ADP + H(+) [RHEA:16125]

Pathway: hexose metabolism (carbohydrate metabolism) in Bagarius yarrelli.
